D-erythroascorbate biosynthesis in Torulaspora delbrueckii

Class: Cofactor biosynthesis. Proteins placed by automatic annotation (unreviewed entries).

Sub-pathway: dehydro-D-arabinono-1,4-lactone from D-arabinose
Step 2 of 2: D-arabinono-1,4-lactone oxidase (EC 1.1.3.37). Genes: TDEL0B00300 (TDEL_0B00300, G8ZNG5)
  D-arabinono-1,4-lactone + O2 = dehydro-D-arabinono-1,4-lactone + H2O2 + H(+) [RHEA:23756]
